Sphingolipid metabolism

Organism: Gallus gallus
Source: Reactome R-GGA-428157; GO: sphingolipid metabolic process (GO:0006665)

Inferred computationally, by protein orthology, from the curated human pathway; names of forms and residue numbers follow that pathway's proteins.

PMID: 18216770, 12011104, 18165232, 28295942

Parent pathway: Metabolism of lipids
Child pathways:
- Sphingolipid catabolism
- Sphingolipid de novo biosynthesis
- Glycosphingolipid metabolism

Participating genes (sub-pathways included) (85): A0A8V0X6H6, A0A8V0X6I2, A0A8V0ZCC3, A4GALT, ABCC1, ACER1, ACER2, ACER3, ALDH3A2, ALDH3B1, ALDH3B2, ARSA, ARSB, ARSD, ARSG, ARSH, ARSI, ARSJ, ARSK, ASAH1, B3GALNT1, B3GNT5, B4GALT5, B4GALT6, CERK, CERS1, CERS2, CERS3, CERS4, CERS5, CERS6, CYB5B, DEGS1, DEGS2, ENPP7, FA2H, GAL3ST1, GALC, GBA2, GLA, GLB1, GLB1L, GLB1L2, GM2A, HEXA, HEXB, KDSR, LOC107050229, M6PR, MFSD2B, NEU2, NEU4, ORMDL1, ORMDL2, ORMDL3, PLPP1, PLPP2, PLPP3, PSAP, RCJMB04_19n23, SGMS1, SGMS2, SGPL1, SGPP2, SMPD1, SMPD2, SMPD3, SMPD4, SPCS2, SPHK1, SPNS2, SPTLC1, SPTLC3, SPTSSA, SPTSSB, ST3GAL2, ST3GAL3, ST3GAL5, ST6GALNAC5, ST6GALNAC6, ST8SIA5, STS, SUMF1, UGCG, UGT8